Tlcd3a
Organism: Mus musculus (translated from human by orthology)
Identifier: Q5ND56
Protein name: TLC domain-containing protein 3A

Regulation collected from pathway and interaction resources:
Zic1 (Zinc finger protein ZIC 1) induces transcription of Tlcd3a [TRRUST, DoRothEA confidence D; PMID 20713527]
Binding partners, no direction known: Slc3a2 [HPRD, Lit-BM-17; PMID 12270127]